Transport, Inner Membrane in Nonomuraea jiangxiensis CGMCC 4 6533 (part 2 of 2)
Subsystem of EMBL GEMs Nonomuraea jiangxiensis CGMCC 4 6533, a genome-scale metabolic model of Nonomuraea jiangxiensis CGMCC 4 6533. It holds 168 reactions and 120 genes.
The model file names no subsystems; reactions are grouped by the subsystem or pathway that their identifiers have in BiGG, VMH, KEGG or MetaCyc, so a group may be only a fragment of its pathway.

reaction | equation | compartment | EC | gene rule | PMID
GLYCtpp: Glycerol transport via channel (periplasm) | Glycerol [cytosol] ⇌ Glycerol [periplasm] | several | - | WP_090930473.1 (can also be spontaneous) | -
GLYt2pp: Glycine transport in via proton symport (periplasm) | Glycine [periplasm] + H+ [periplasm] → Glycine [cytosol] + H+ [cytosol] | several | - | WP_090929179.1 | -
GSNt2pp: Guanosine transport in via proton symport (periplasm) | Guanosine [periplasm] + H+ [periplasm] → Guanosine [cytosol] + H+ [cytosol] | several | - | - | -
H2Otpp: H2O transport via diffusion (periplasm) | H2O [periplasm] ⇌ H2O [cytosol] | several | - | none (spontaneous) | -
HEXt2rpp: Hexanoate transport via proton symport, reversible (periplasm) | H+ [periplasm] + Hexanoate (n-C6:0) [periplasm] ⇌ H+ [cytosol] + Hexanoate (n-C6:0) [cytosol] | several | - | - | -
HISabcpp: L-histidine transport via ABC system (periplasm) | ATP [cytosol] + H2O [cytosol] + L-Histidine [periplasm] → ADP [cytosol] + H+ [cytosol] + L-Histidine [cytosol] + Phosphate [cytosol] | several | 3.6.3.21 | (WP_090937731.1 and WP_090942457.1) or (WP_090930749.1 and WP_090930754.1 and WP_090930755.1 and WP_090930756.1 and WP_090931016.1) | -
HISt2rpp: L-histidine reversible transport via proton symport (periplasm) | H+ [periplasm] + L-Histidine [periplasm] ⇌ H+ [cytosol] + L-Histidine [cytosol] | several | - | WP_090929179.1 | -
ILEabcpp: L-isoleucine transport via ABC system (periplasm) | ATP [cytosol] + H2O [cytosol] + L-Isoleucine [periplasm] → ADP [cytosol] + H+ [cytosol] + L-Isoleucine [cytosol] + Phosphate [cytosol] | several | - | WP_090928242.1 and WP_090928248.1 and WP_090934193.1 and WP_090934195.1 and WP_090934201.1 | -
INOSTt4pp: Na+/myo-inositol symporter (periplasm) | Myo-Inositol [periplasm] + Sodium [periplasm] → Myo-Inositol [cytosol] + Sodium [cytosol] | several | - | WP_090930893.1 | -
ISETACabcpp: Isethionate transport via ABC system (periplasm) | ATP [cytosol] + H2O [cytosol] + Isethionic acid [periplasm] → ADP [cytosol] + H+ [cytosol] + Isethionic acid [cytosol] + Phosphate [cytosol] | several | - | (WP_090930509.1 and WP_090933715.1 and WP_090933717.1) or (WP_090931548.1 and WP_090933715.1 and WP_090933717.1) or (WP_090933715.1 and WP_090933717.1 and WP_090935871.1) or (WP_090933715.1 and WP_090933717.1 and WP_090941880.1) or (WP_090935897.1 and WP_090945522.1 and WP_090945608.1) or (WP_090943850.1 and WP_090945522.1 and WP_090945608.1) or (WP_090943850.1 and WP_090945607.1 and WP_090945608.1) or (WP_090945607.1 and WP_090945608.1 and WP_090945609.1) | -
LCTSt3ipp: Lactose transport via proton aniport (periplasm) | Lactose [cytosol] + H+ [periplasm] → H+ [cytosol] + Lactose [periplasm] | several | - | WP_090938427.1 or WP_090947067.1 | -
LEUabcpp: L-leucine transport via ABC system (periplasm) | ATP [cytosol] + H2O [cytosol] + L-Leucine [periplasm] → ADP [cytosol] + H+ [cytosol] + L-Leucine [cytosol] + Phosphate [cytosol] | several | - | (WP_090928242.1 and WP_090928248.1 and WP_090934193.1 and WP_090934195.1 and WP_090934201.1) or (WP_090930749.1 and WP_090930754.1 and WP_090930755.1 and WP_090930756.1 and WP_090931016.1) | -
L_LACt2rpp: L-lactate reversible transport via proton symport (periplasm) | H+ [periplasm] + L-Lactate [periplasm] ⇌ H+ [cytosol] + L-Lactate [cytosol] | several | - | WP_090933476.1 | -
MEOHtrpp: Methanol reversible transport via diffusion (periplasm) | Methanol [periplasm] ⇌ Methanol [cytosol] | several | - | none (spontaneous) | -
MMETt2pp: S-methylmethionine permease (periplasm) | H+ [periplasm] + S-Methyl-L-methionine [periplasm] → H+ [cytosol] + S-Methyl-L-methionine [cytosol] | several | - | WP_090929179.1 | -
MSO3abcpp: Methanesulfonate transport via ABC system (periplasm) | ATP [cytosol] + H2O [cytosol] + Methanesulfonate [periplasm] → ADP [cytosol] + H+ [cytosol] + Methanesulfonate [cytosol] + Phosphate [cytosol] | several | - | (WP_090931548.1 and WP_090933715.1 and WP_090933717.1) or (WP_090935897.1 and WP_090945522.1 and WP_090945608.1) or (WP_090943850.1 and WP_090945522.1 and WP_090945608.1) or (WP_090943850.1 and WP_090945607.1 and WP_090945608.1) or (WP_090945607.1 and WP_090945608.1 and WP_090945609.1) | -
OAAt2_2pp: Oxaloacetate transport via proton symport 2 H  periplasm | 2 H+ [periplasm] + Oxaloacetate [periplasm] → 2 H+ [cytosol] + Oxaloacetate [cytosol] | several | - | WP_090942860.1 | -
OXFOt4pp: Oxalate:Formate antiporter (periplasm) | Formate [cytosol] + Oxalate [periplasm] ⇌ Oxalate [cytosol] + Formate [periplasm] | several | - | WP_090942514.1 | -
PA120abcpp: Phosphatidate transport via ABC system (n-C12:0, periplasm) | ATP [cytosol] + H2O [cytosol] + 1,2-didodecanoyl-sn-glycerol 3-phosphate [cytosol] → ADP [cytosol] + H+ [cytosol] + Phosphate [cytosol] + 1,2-didodecanoyl-sn-glycerol 3-phosphate [periplasm] | several | - | WP_090942784.1 or WP_090946916.1 | -
PA140abcpp: Phosphatidate transport via ABC system (n-C14:0, periplasm) | ATP [cytosol] + H2O [cytosol] + 1,2-ditetradecanoyl-sn-glycerol 3-phosphate [cytosol] → ADP [cytosol] + H+ [cytosol] + Phosphate [cytosol] + 1,2-ditetradecanoyl-sn-glycerol 3-phosphate [periplasm] | several | - | WP_090942784.1 or WP_090946916.1 | -
PA141abcpp: Phosphatidate transport via ABC system (n-C14:1, periplasm) | ATP [cytosol] + H2O [cytosol] + 1,2-ditetradec-7-enoyl-sn-glycerol 3-phosphate [cytosol] → ADP [cytosol] + H+ [cytosol] + Phosphate [cytosol] + 1,2-ditetradec-7-enoyl-sn-glycerol 3-phosphate [periplasm] | several | - | WP_090942784.1 or WP_090946916.1 | -
PA160abcpp: Phosphatidate transport via ABC system (n-C16:0, periplasm) | ATP [cytosol] + H2O [cytosol] + 1,2-dihexadecanoyl-sn-glycerol 3-phosphate [cytosol] → ADP [cytosol] + H+ [cytosol] + Phosphate [cytosol] + 1,2-dihexadecanoyl-sn-glycerol 3-phosphate [periplasm] | several | - | WP_090942784.1 or WP_090946916.1 | -
PA161abcpp: Phosphatidate transport via ABC system (n-C16:1, periplasm) | ATP [cytosol] + H2O [cytosol] + 1,2-dihexadec-9-enoyl-sn-glycerol 3-phosphate [cytosol] → ADP [cytosol] + H+ [cytosol] + Phosphate [cytosol] + 1,2-dihexadec-9-enoyl-sn-glycerol 3-phosphate [periplasm] | several | - | WP_090942784.1 or WP_090946916.1 | -
PA180abcpp: Phosphatidate transport via ABC system (n-C18:0, periplasm) | ATP [cytosol] + H2O [cytosol] + 1,2-dioctadecanoyl-sn-glycerol 3-phosphate [cytosol] → ADP [cytosol] + H+ [cytosol] + Phosphate [cytosol] + 1,2-dioctadecanoyl-sn-glycerol 3-phosphate [periplasm] | several | - | WP_090942784.1 or WP_090946916.1 | -
PA181abcpp: Phosphatidate transport via ABC system (n-C18:1, periplasm) | ATP [cytosol] + H2O [cytosol] + 1,2-dioctadec-11-enoyl-sn-glycerol 3-phosphate [cytosol] → ADP [cytosol] + H+ [cytosol] + Phosphate [cytosol] + 1,2-dioctadec-11-enoyl-sn-glycerol 3-phosphate [periplasm] | several | - | WP_090942784.1 or WP_090946916.1 | -
PACt3: Phenylacetic acid transport via sodium symport MSF | Sodium [periplasm] + Phenylacetic acid [periplasm] ⇌ Sodium [cytosol] + Phenylacetic acid [cytosol] | several | - | - | -
PE120abcpp: Phosphatidylethanolamine transport via ABC system (n-C12:0, periplasm) | ATP [cytosol] + H2O [cytosol] + Phosphatidylethanolamine (didodecanoyl, n-C12:0) [cytosol] → ADP [cytosol] + H+ [cytosol] + Phosphate [cytosol] + Phosphatidylethanolamine (didodecanoyl, n-C12:0) [periplasm] | several | - | WP_090930711.1 or WP_090942784.1 or WP_090946916.1 | -
PE140abcpp: Phosphatidylethanolamine transport via ABC system (n-C14:0, periplasm) | ATP [cytosol] + H2O [cytosol] + Phosphatidylethanolamine (ditetradecanoyl, n-C14:0) [cytosol] → ADP [cytosol] + H+ [cytosol] + Phosphate [cytosol] + Phosphatidylethanolamine (ditetradecanoyl, n-C14:0) [periplasm] | several | - | WP_090942784.1 or WP_090946916.1 | -
PE141abcpp: Phosphatidylethanolamine transport via ABC system (n-C14:1, periplasm) | ATP [cytosol] + H2O [cytosol] + Phosphatidylethanolamine (ditetradec-7-enoyl, n-C14:1) [cytosol] → ADP [cytosol] + H+ [cytosol] + Phosphate [cytosol] + Phosphatidylethanolamine (ditetradec-7-enoyl, n-C14:1) [periplasm] | several | - | WP_090942784.1 or WP_090946916.1 | -
PE160abcpp: Phosphatidylethanolamine transport via ABC system (n-C16:0, periplasm) | ATP [cytosol] + H2O [cytosol] + Phosphatidylethanolamine (dihexadecanoyl, n-C16:0) [cytosol] → ADP [cytosol] + H+ [cytosol] + Phosphate [cytosol] + Phosphatidylethanolamine (dihexadecanoyl, n-C16:0) [periplasm] | several | - | WP_090930711.1 or WP_090942784.1 or WP_090946916.1 | -
PE161abcpp: Phosphatidylethanolamine transport via ABC system (n-C16:1, periplasm) | ATP [cytosol] + H2O [cytosol] + Phosphatidylethanolamine (dihexadec-9enoyl, n-C16:1) [cytosol] → ADP [cytosol] + H+ [cytosol] + Phosphate [cytosol] + Phosphatidylethanolamine (dihexadec-9enoyl, n-C16:1) [periplasm] | several | - | WP_090930711.1 or WP_090942784.1 or WP_090946916.1 | -
PE180abcpp: Phosphatidylethanolamine transport via ABC system (n-C18:0, periplasm) | ATP [cytosol] + H2O [cytosol] + Phosphatidylethanolamine (dioctadecanoyl, n-C18:0) [cytosol] → ADP [cytosol] + H+ [cytosol] + Phosphate [cytosol] + Phosphatidylethanolamine (dioctadecanoyl, n-C18:0) [periplasm] | several | - | WP_090930711.1 or WP_090942784.1 or WP_090946916.1 | -
PE181abcpp: Phosphatidylethanolamine transport via ABC system (n-C18:1, periplasm) | ATP [cytosol] + H2O [cytosol] + Phosphatidylethanolamine (dioctadec-11-enoyl, n-C18:1) [cytosol] → ADP [cytosol] + H+ [cytosol] + Phosphate [cytosol] + Phosphatidylethanolamine (dioctadec-11-enoyl, n-C18:1) [periplasm] | several | - | WP_090930711.1 or WP_090942784.1 or WP_090946916.1 | -
PG120abcpp: Phosphatidylglycerol transport via ABC system (n-C12:0, periplasm) | ATP [cytosol] + H2O [cytosol] + Phosphatidylglycerol (didodecanoyl, n-C12:0) [cytosol] → ADP [cytosol] + H+ [cytosol] + Phosphate [cytosol] + Phosphatidylglycerol (didodecanoyl, n-C12:0) [periplasm] | several | - | WP_090942784.1 or WP_090946916.1 | -
PG140abcpp: Phosphatidylglycerol transport via ABC system (n-C14:0, periplasm) | ATP [cytosol] + H2O [cytosol] + Phosphatidylglycerol (ditetradecanoyl, n-C14:0) [cytosol] → ADP [cytosol] + H+ [cytosol] + Phosphate [cytosol] + Phosphatidylglycerol (ditetradecanoyl, n-C14:0) [periplasm] | several | - | WP_090942784.1 or WP_090946916.1 | -
PG141abcpp: Phosphatidylglycerol transport via ABC system (n-C14:1, periplasm) | ATP [cytosol] + H2O [cytosol] + Phosphatidylglycerol (ditetradec-7-enoyl, n-C14:1) [cytosol] → ADP [cytosol] + H+ [cytosol] + Phosphate [cytosol] + Phosphatidylglycerol (ditetradec-7-enoyl, n-C14:1) [periplasm] | several | - | WP_090942784.1 or WP_090946916.1 | -
PG160abcpp: Phosphatidylglycerol transport via ABC system (n-C16:0, periplasm) | ATP [cytosol] + H2O [cytosol] + Phosphatidylglycerol (dihexadecanoyl, n-C16:0) [cytosol] → ADP [cytosol] + H+ [cytosol] + Phosphate [cytosol] + Phosphatidylglycerol (dihexadecanoyl, n-C16:0) [periplasm] | several | - | WP_090942784.1 or WP_090946916.1 | -
PG161abcpp: Phosphatidylglycerol transport via ABC system (n-C16:1, periplasm) | ATP [cytosol] + H2O [cytosol] + Phosphatidylglycerol (dihexadec-9-enoyl, n-C16:1) [cytosol] → ADP [cytosol] + H+ [cytosol] + Phosphate [cytosol] + Phosphatidylglycerol (dihexadec-9-enoyl, n-C16:1) [periplasm] | several | - | WP_090942784.1 or WP_090946916.1 | -
PG180abcpp: Phosphatidylglycerol transport via ABC system (n-C18:0, periplasm) | ATP [cytosol] + H2O [cytosol] + Phosphatidylglycerol (dioctadecanoyl, n-C18:0) [cytosol] → ADP [cytosol] + H+ [cytosol] + Phosphate [cytosol] + Phosphatidylglycerol (dioctadecanoyl, n-C18:0) [periplasm] | several | - | WP_090942784.1 or WP_090946916.1 | -
PG181abcpp: Phosphatidylglycerol transport via ABC system (n-C18:1, periplasm) | ATP [cytosol] + H2O [cytosol] + Phosphatidylglycerol (dioctadec-11-enoyl, n-C18:1) [cytosol] → ADP [cytosol] + H+ [cytosol] + Phosphate [cytosol] + Phosphatidylglycerol (dioctadec-11-enoyl, n-C18:1) [periplasm] | several | - | WP_090942784.1 or WP_090946916.1 | -
PGP160abcpp: Phosphatidylglycerophosphate transport via ABC system (n-C16:0, periplasm) | ATP [cytosol] + H2O [cytosol] + Phosphatidylglycerophosphate (dihexadecanoyl, n-C16:0) [cytosol] → ADP [cytosol] + H+ [cytosol] + Phosphate [cytosol] + Phosphatidylglycerophosphate (dihexadecanoyl, n-C16:0) [periplasm] | several | - | WP_090930711.1 or WP_090942784.1 or WP_090946916.1 | -
PHEMEabcpp: Protoheme transport via ABC system (periplasm) | ATP [cytosol] + H2O [cytosol] + Protoheme [cytosol] → ADP [cytosol] + H+ [cytosol] + Phosphate [cytosol] + Protoheme [periplasm] | several | 3.6.3.41 | - | -
PHEt2rpp: L-phenylalanine reversible transport via proton symport (periplasm) | H+ [periplasm] + L-Phenylalanine [periplasm] ⇌ H+ [cytosol] + L-Phenylalanine [cytosol] | several | - | WP_090929179.1 | -
PPA_1pp: Inorganic diphosphatase (one proton translocation) (periplasm) | H2O [cytosol] + Diphosphate [cytosol] → 2 Phosphate [cytosol] + H+ [periplasm] | several | 3.6.1.1 | WP_090945178.1 | -
PPAt2pp: H+/Propionate symporter (periplasm) | H+ [periplasm] + Propionate (n-C3:0) [periplasm] → H+ [cytosol] + Propionate (n-C3:0) [cytosol] | several | - | WP_090930591.1 | -
PPAt4pp: Na+/Propionate symporter (periplasm) | Sodium [periplasm] + Propionate (n-C3:0) [periplasm] → Sodium [cytosol] + Propionate (n-C3:0) [cytosol] | several | - | WP_090930591.1 | -
PROabcpp: L-proline transport via ABC system (periplasm) | ATP [cytosol] + H2O [cytosol] + L-Proline [periplasm] → ADP [cytosol] + H+ [cytosol] + Phosphate [cytosol] + L-Proline [cytosol] | several | - | WP_090930749.1 and WP_090930754.1 and WP_090930755.1 and WP_090930756.1 and WP_090931016.1 | -
PROt2rpp: L-proline reversible transport via proton symport (periplasm) | H+ [periplasm] + L-Proline [periplasm] ⇌ H+ [cytosol] + L-Proline [cytosol] | several | - | WP_090939309.1 | -
PROGLYabcpp: L-Prolinylglycine (Pro-Gly) transport via ABC system (periplasm) | ATP [cytosol] + H2O [cytosol] + L-Prolinylglycine [periplasm] → ADP [cytosol] + H+ [cytosol] + Phosphate [cytosol] + L-Prolinylglycine [cytosol] | several | - | (WP_090927814.1 and WP_090927815.1 and WP_090931386.1 and WP_090941046.1 and WP_090947291.1) or (WP_090927814.1 and WP_090927815.1 and WP_090936707.1 and WP_090941046.1 and WP_090947291.1) or (WP_090927814.1 and WP_090927815.1 and WP_090936707.1 and WP_090947291.1 and WP_090947292.1) | -
PTRCabcpp: Putrescine transport via ABC system (periplasm) | ATP [cytosol] + H2O [cytosol] + Putrescine [periplasm] → ADP [cytosol] + H+ [cytosol] + Phosphate [cytosol] + Putrescine [cytosol] | several | 3.6.3.31 | WP_090946623.1 or (WP_090935847.1 and WP_090942372.1 and WP_090946563.1 and WP_090946564.1) | -
PTRCt2pp: Putrescine transport in via proton symport | H+ [periplasm] + Putrescine [periplasm] → H+ [cytosol] + Putrescine [cytosol] | several | - | WP_090928281.1 | -
PYRt4pp: Pyruvate transport via sodium symport | Sodium [periplasm] + Pyruvate [periplasm] → Sodium [cytosol] + Pyruvate [cytosol] | several | - | WP_090930591.1 | -
RIBabcpp: D-ribose transport via ABC system (periplasm) | ATP [cytosol] + H2O [cytosol] + D-Ribose [periplasm] → ADP [cytosol] + H+ [cytosol] + Phosphate [cytosol] + D-Ribose [cytosol] | several | 3.6.3.17 | WP_090933875.1 or (WP_090946483.1 and WP_090946484.1 and WP_090946533.1) or (WP_090930982.1 and WP_090946482.1 and WP_090946483.1 and WP_090946533.1) or (WP_090946482.1 and WP_090946483.1 and WP_090946484.1 and WP_090946533.1) | -
SALCHS4abcpp: Salmochelin S4 transport via ABC system periplasm | ATP [cytosol] + H2O [cytosol] + Salmochelin-S4 [cytosol] → ADP [cytosol] + H+ [cytosol] + Phosphate [cytosol] + Salmochelin-S4 [periplasm] | several | - | WP_090929629.1 | -
SALCptspp: Salicin transport via PEPPyr  periplasm | Phosphoenolpyruvate [cytosol] + Salicin [periplasm] → Pyruvate [cytosol] + Salicin 6-phosphate [cytosol] | several | - | - | -
SERt2rpp: L-serine reversible transport via proton symport (periplasm) | H+ [periplasm] + L-Serine [periplasm] ⇌ H+ [cytosol] + L-Serine [cytosol] | several | - | - | -
SKMt2pp: Shikimate transport in via proton symport (periplasm) | H+ [periplasm] + Shikimate [periplasm] → H+ [cytosol] + Shikimate [cytosol] | several | - | WP_090946372.1 or WP_090947091.1 | -
SULFACabcpp: Sulfoacetate transport via ABC system (periplasm) | ATP [cytosol] + H2O [cytosol] + Sulfoacetate [periplasm] → ADP [cytosol] + H+ [cytosol] + Phosphate [cytosol] + Sulfoacetate [cytosol] | several | - | (WP_090935897.1 and WP_090945522.1 and WP_090945608.1) or (WP_090943850.1 and WP_090945522.1 and WP_090945608.1) or (WP_090943850.1 and WP_090945607.1 and WP_090945608.1) | -
TARTRDtpp: D Tartrate facilitated transport periplasm | D-tartrate [periplasm] ⇌ D-tartrate [cytosol] | several | - | - | -
TAURabcpp: Taurine transport via ABC system (periplasm) | ATP [cytosol] + H2O [cytosol] + Taurine [periplasm] → ADP [cytosol] + H+ [cytosol] + Phosphate [cytosol] + Taurine [cytosol] | several | 3.6.3.36 | (WP_090930509.1 and WP_090933715.1 and WP_090933717.1) or (WP_090931548.1 and WP_090933715.1 and WP_090933717.1) or (WP_090933715.1 and WP_090933717.1 and WP_090935871.1) or (WP_090933715.1 and WP_090933717.1 and WP_090941880.1) or (WP_090945607.1 and WP_090945608.1 and WP_090945609.1) | -
TRPt2rpp: L-tryptophan reversible transport via proton symport (periplasm) | H+ [periplasm] + L-Tryptophan [periplasm] ⇌ H+ [cytosol] + L-Tryptophan [cytosol] | several | - | WP_090929179.1 | -
TYRt2rpp: L-tyrosine reversible transport via proton symport (periplasm) | H+ [periplasm] + L-Tyrosine [periplasm] ⇌ H+ [cytosol] + L-Tyrosine [cytosol] | several | - | WP_090929179.1 | -
UHBZ1t_pp: UHBZ1t LPAREN pp RPAREN | H+ [periplasm] + 4-Hydroxybenzoate [periplasm] ⇌ 4-Hydroxybenzoate [cytosol] + H+ [cytosol] | several | - | WP_090937544.1 | -
URAt2pp: Uracil transport in via proton symport (periplasm) | H+ [periplasm] + Uracil [periplasm] → H+ [cytosol] + Uracil [cytosol] | several | - | WP_090929578.1 | -
UREAtpp: Urea transport via facilitate diffusion (periplasm) | Urea [periplasm] ⇌ Urea [cytosol] | several | - | WP_090930473.1 | -
VALabcpp: L-valine transport via ABC system (periplasm) | ATP [cytosol] + H2O [cytosol] + L-Valine [periplasm] → ADP [cytosol] + H+ [cytosol] + Phosphate [cytosol] + L-Valine [cytosol] | several | - | WP_090928242.1 and WP_090928248.1 and WP_090934193.1 and WP_090934195.1 and WP_090934201.1 | -
XYLUt2pp: L-xylulose transport in via proton symport (periplasm) | H+ [periplasm] + L-Xylulose [periplasm] → H+ [cytosol] + L-Xylulose [cytosol] | several | - | - | -
ARBt2rpp: L-arabinose transport via proton symport (periplasm) | L-Arabinose [periplasm] + H+ [periplasm] ⇌ L-Arabinose [cytosol] + H+ [cytosol] | several | - | WP_090932054.1 | -
ARBt3ipp: L-arabinose transport via proton antiport (periplasm) | L-Arabinose [cytosol] + H+ [periplasm] → H+ [cytosol] + L-Arabinose [periplasm] | several | - | WP_090938427.1 or WP_090947067.1 | -
DARBt2rpp: D-arabinose transport via proton symport (periplasm) | H+ [periplasm] + D Arabinose [periplasm] → H+ [cytosol] + D Arabinose [cytosol] | several | - | WP_090932054.1 | -
DARBt3ipp: D-arabinose transport via proton antiport (periplasm) | H+ [periplasm] + D Arabinose [cytosol] → H+ [cytosol] + D Arabinose [periplasm] | several | - | WP_090941882.1 or WP_090947067.1 | -
GTHRDabc2pp: Glutathione export via ABC system (cytoplasm to periplasm) | ATP [cytosol] + Reduced glutathione [cytosol] + H2O [cytosol] → ADP [cytosol] + H+ [cytosol] + Phosphate [cytosol] + Reduced glutathione [periplasm] | several | - | WP_090928729.1 | -
GTHRDabcpp: Reduced glutathione via ABC system (periplasm) | ATP [cytosol] + H2O [cytosol] + Reduced glutathione [periplasm] → ADP [cytosol] + Reduced glutathione [cytosol] + H+ [cytosol] + Phosphate [cytosol] | several | - | (WP_090927814.1 and WP_090927815.1 and WP_090931677.1 and WP_090939593.1) or (WP_090927814.1 and WP_090927815.1 and WP_090931677.1 and WP_090945424.1) or (WP_090927815.1 and WP_090931677.1 and WP_090939593.1 and WP_090942591.1) | -
LYSabcpp: L-lysine transport via ABC system (periplasm) | ATP [cytosol] + H2O [cytosol] + L-Lysine [periplasm] → ADP [cytosol] + H+ [cytosol] + L-Lysine [cytosol] + Phosphate [cytosol] | several | 3.6.3.21 | WP_090937731.1 and WP_090942457.1 | -
LYSt3pp: L-lysine transport out via proton antiport (cytoplasm to periplasm) | L-Lysine [cytosol] + H+ [periplasm] → H+ [cytosol] + L-Lysine [periplasm] | several | - | WP_090945296.1 | -
MELIBt2pp: Melibiose transport in via symport (periplasm) | H+ [periplasm] + Melibiose [periplasm] → H+ [cytosol] + Melibiose [cytosol] | several | - | WP_090928882.1 or WP_090938284.1 | -
MELIBt3ipp: Melibiose transport in via antiport (periplasm) | Melibiose [cytosol] + H+ [periplasm] → H+ [cytosol] + Melibiose [periplasm] | several | - | WP_090938427.1 or WP_090947067.1 | -
SPMDabcpp: Spermidine transport via ABC system (periplasm) | ATP [cytosol] + H2O [cytosol] + Spermidine [periplasm] → ADP [cytosol] + H+ [cytosol] + Phosphate [cytosol] + Spermidine [cytosol] | several | 3.6.3.31 | WP_090935847.1 and WP_090942372.1 and WP_090946563.1 and WP_090946564.1 | -
SPMDt3pp: Spermidine transport out via proton antiport (periplasm) | Spermidine [cytosol] + H+ [periplasm] → H+ [cytosol] + Spermidine [periplasm] | several | - | WP_090939477.1 and WP_090943759.1 | -
THRt2pp: L-threonine efflux transport via proton antiport (periplasm) | L-Threonine [cytosol] + H+ [periplasm] → H+ [cytosol] + L-Threonine [periplasm] | several | - | WP_090942860.1 | -
THRt2rpp: L-threonine reversible transport via proton symport (periplasm) | H+ [periplasm] + L-Threonine [periplasm] ⇌ H+ [cytosol] + L-Threonine [cytosol] | several | - | - | -